L-aspartate degradation II

Organism: Humulus lupulus
Source: HopCyc enzyme list, placed on PMN pathways by enzyme name (computationally predicted pathway/genome database)

Reaction steps:
1. L-aspartate + 2-oxoglutarate <=> oxaloacetate + L-glutamate (EC 2.6.1.1; ASPAMINOTRANS-RXN)
   enzyme: aspartate transaminase, encoded by 000401F.G13, 002957F.G15, 002417F.G2, 004195F.G1, 006102F.G12, 006032F.G1, 006039F.G2, 000217F.G25, 002410F.G10, 000518F.G8, 000518F.G29, 008123F.G13, 000401F.G19, 000304F.G27, 000419F.G20, 000032F.G84
2. oxaloacetate + NADH + H+ <=> (S)-malate + NAD+ (EC 1.1.1.37; MALATE-DEH-RXN)
   enzyme: malate dehydrogenase, encoded by 004837F.G9, 001331F.G5, 002576F.G2, 002335F.G14, 000168F.G38, 002013F.G10, 000694F.G53, 006396F.G3, 002491F.G10, 001838F.G3, 003727F.G16, 001157F.G13, 002576F.G3, 001761F.G6, 000413F.G9, 005197F.G13

Genes (32): 000401F.G13, 002957F.G15, 002417F.G2, 004195F.G1, 006102F.G12, 006032F.G1, 006039F.G2, 000217F.G25, 002410F.G10, 000518F.G8, 000518F.G29, 008123F.G13, 000401F.G19, 000304F.G27, 000419F.G20, 000032F.G84, 004837F.G9, 001331F.G5, 002576F.G2, 002335F.G14, 000168F.G38, 002013F.G10, 000694F.G53, 006396F.G3, 002491F.G10, 001838F.G3, 003727F.G16, 001157F.G13, 002576F.G3, 001761F.G6, 000413F.G9, 005197F.G13

Identifier: MALATE-ASPARTATE-SHUTTLE-PWY
Pathway class: Generation of Precursor Metabolites and Energy
Evidence in the reference record: computational

Summary (from the reference record of this pathway):
In this eukaryotic route of aspartate degradation, aspartate is converted to malate as part of the reversible malate-aspartate shuttle. This pathway spans the mitochondrial and cytoplasmic spaces, transferring reducing equivalents across the mitochondrial membrane. It is one of several shuttle mechanisms used to transfer electrons from cytosolic NADH produced by glycolysis into the mitochondrion, because NADH itself cannot cross the inner mitochondrial membrane. Inside the mitochondrion, NADH can be oxidized by the electron transport chain to produce ATP.

In the cytosolic reactions of this shuttle shown here, oxaloacetate produced by transamination of aspartate is reduced to malate by electrons from NADH. Malate is transported into the mitochondrial matrix via the malate-α-ketoglutarate carrier. There, malate is oxidized by NAD+ back to oxaloacetate, forming NADH. Mitochondrial oxaloacetate (which also does not readily cross the inner mitochondrial membrane) is transaminated to aspartate, which can be transported back to the cytosol via the glutamate-aspartate carrier. In the cytosol, oxaloacetate is regenerated by transamination of aspartate. Because this shuttle is reversible, electrons from NADH are brought into the mitochondrion when the NADH/NAD+ ratio is higher in the cytosol than in the mitochondrial matrix. The malate-aspartate shuttle yields approximately 3 molecules of ATP per molecule of cytosolic NADH [Voet04].

In mammals, this shuttle is found in liver, heart and kidney. The malate-aspartate shuttle may be present in fungi [PMID 14622413]. In plants, however, a malate/oxaloacetate shuttle has been described [PMID 14671011].

In another route of aspartate degradation in eukaryotes and prokaryotes, aspartate is converted to the corresponding keto acid, oxaloacetate (a TCA cycle I (prokaryotic) intermediate), by the transamination reaction shown here (see pathway L-aspartate degradation I). This reversible reaction also biosynthesizes aspartate (see pathway L-aspartate biosynthesis). In addition, aspartate is a precursor for many other compounds including lysine, threonine, methionine and NAD+ (see aspartate superpathway and pathway L-aspartate biosynthesis). In mammals and most land vertebrates, aspartate can also be degraded by entering the urea cycle at the point of citrulline, and is ultimately converted to fumarate (see pathway urea cycle). In prokaryotes, aspartate can be degraded to fumarate by aspartate ammonia-lyase (see pathway L-glutamate degradation II).
